NAD biosynthesis in Sediminicola YIK13

Genome GCF_001430825.1 (Bacteroidota); 5 of 9 orthologous groups present.

- NadC, Nicotinate-nucleotide pyrophosphorylase (COG0157; EC 2.4.2.19): SB49_RS05645 (WP_062058913.1, 285 aa)
  nicotinate beta-D-ribonucleotide + CO2 + diphosphate = quinolinate + 5-phospho-alpha-D-ribose 1-diphosphate + 2 H(+)
- NadD, Nicotinate mononucleotide adenylyltransferase (COG1057; EC 2.7.7.18): SB49_RS11215 (WP_062056621.1, 194 aa)
  nicotinate beta-D-ribonucleotide + ATP + H(+) = deamido-NAD(+) + diphosphate
- NadE, NAD+ synthase (COG0171; EC 6.3.1.5): SB49_RS15370 (WP_062058451.1, 262 aa)
  deamido-NAD(+) + NH4(+) + ATP = AMP + diphosphate + NAD(+) + H(+)
- PncC, Nicotinamide mononucleotide deamidase (COG1546; EC 3.5.1.42): SB49_RS01200 (WP_062053087.1, 415 aa)
  beta-nicotinamide D-ribonucleotide + H2O = nicotinate beta-D-ribonucleotide + NH4(+)
- NadR3, Ribosylnicotinamide kinase (COG3172; EC 2.7.1.22): SB49_RS13560 (WP_062057483.1, 187 aa)
  beta-nicotinamide D-riboside + ATP = beta-nicotinamide D-ribonucleotide + ADP + H(+)
Not found in this genome: NadB (COG0029), NadA (COG0379), PncB (COG1488), NadR (COG1056)
